Carbon fixation pathways in prokaryotes - Gemmata sp. SH-PL17
KEGG pathway ges00720
Organism: Gemmata sp. SH-PL17 (Prokaryotes > Bacteria > Planctomycetota > Gemmata)
Derived from the reference map by orthology, which does not show that the pathway is active here.
Class: Metabolism > Energy metabolism

Reductive citrate cycle (Arnon-Buchanan cycle) (module M00173, partly present)
(1) Acetyl-CoA => Pyruvate. 2 Reduced ferredoxin + Acetyl-CoA + CO2 + 2 H+ <=> 2 Oxidized ferredoxin + Pyruvate + CoA (R01196, EC 1.2.7.11). Catalysed by 2-oxoglutarate/2-oxoacid ferredoxin oxidoreductase subunit alpha: korA (VT84_36375); 2-oxoglutarate/2-oxoacid ferredoxin oxidoreductase subunit beta: korB (VT84_36380).
(2) Pyruvate => Phosphoenolpyruvate. ATP + Pyruvate + Orthophosphate <=> AMP + Phosphoenolpyruvate + Diphosphate (R00206, EC 2.7.9.1). Catalysed by pyruvate, orthophosphate dikinase: ppdK (VT84_06870).
(3) Phosphoenolpyruvate => Oxaloacetate. Reaction R00345. No gene is listed for this step.
* Alternative to steps 2-3: Pyruvate => Oxaloacetate. ATP + Pyruvate + HCO3- <=> ADP + Orthophosphate + Oxaloacetate (R00344, EC 6.4.1.1). Catalysed by pyruvate carboxylase: cfiB (VT84_19040).
(4) Oxaloacetate => (S)-Malate. (S)-Malate + NAD+ <=> Oxaloacetate + NADH + H+ (R00342, EC 1.1.1.37). Catalysed by malate dehydrogenase: mdh (VT84_10750).
(5) (S)-Malate <=> Fumarate. (S)-Malate <=> Fumarate + H2O (R01082, EC 4.2.1.2). Catalysed by fumarate hydratase, class II: fumC (VT84_26095).
(6) Fumarate <=> Succinate. Quinone + Succinate <=> Hydroquinone + Fumarate (R02164, EC 1.3.5.1). Catalysed by succinate dehydrogenase flavoprotein subunit: sdhA (VT84_14770), frdA (VT84_11885); succinate dehydrogenase iron-sulfur subunit: frdB_1 (VT84_14765), frdB_2 (VT84_27370); succinate dehydrogenase cytochrome b subunit: VT84_11880.
(7) Succinate => Succinyl-CoA. ATP + Succinate + CoA <=> ADP + Orthophosphate + Succinyl-CoA (R00405, EC 6.2.1.5). Catalysed by succinyl-CoA synthetase alpha subunit: sucD (VT84_35205); succinyl-CoA synthetase beta subunit: sucC (VT84_35190).
(8) Succinyl-CoA => 2-Oxoglutarate. 2 Reduced ferredoxin + Succinyl-CoA + CO2 + 2 H+ <=> 2 Oxidized ferredoxin + 2-Oxoglutarate + CoA (R01197, EC 1.2.7.11, 1.2.7.3). Catalysed by 2-oxoglutarate/2-oxoacid ferredoxin oxidoreductase subunit alpha: korA; 2-oxoglutarate/2-oxoacid ferredoxin oxidoreductase subunit beta: korB.
(9) 2-Oxoglutarate => Isocitrate. Isocitrate + NADP+ <=> 2-Oxoglutarate + CO2 + NADPH + H+ (R00267, EC 1.1.1.42). Catalysed by isocitrate dehydrogenase: icd_1 (VT84_03920).
(10) Isocitrate => cis-Aconitate. Isocitrate <=> cis-Aconitate + H2O (R01900, EC 4.2.1.3). Catalysed by aconitate hydratase: acnA (VT84_27330).
(11) cis-Aconitate => Citrate. Citrate <=> cis-Aconitate + H2O (R01325, EC 4.2.1.3). Catalysed by aconitate hydratase: acnA.
(12) Citrate => (3S)-Citryl-CoA. Reaction R01322. No gene is listed for this step.
(13) (3S)-Citryl-CoA => Oxaloacetate + Acetyl-CoA. Reaction R00354. No gene is listed for this step.

Further reactions
* Acetyl-CoA => Malonyl-CoA. ATP + Acetyl-CoA + HCO3- <=> ADP + Orthophosphate + Malonyl-CoA (R00742, EC 6.4.1.2). Catalysed by acetyl-CoA carboxylase, biotin carboxylase subunit: accC (VT84_38865); acetyl-CoA carboxylase carboxyl transferase subunit alpha: accA (VT84_19120); acetyl-CoA carboxylase carboxyl transferase subunit beta: accD (VT84_10725); acetyl-CoA carboxylase biotin carboxyl carrier protein: accB (VT84_38860).
* Acetoacetyl-CoA => Acetyl-CoA. 2 Acetyl-CoA <=> CoA + Acetoacetyl-CoA (R00238, EC 2.3.1.9). Catalysed by acetyl-CoA C-acetyltransferase: thlA (VT84_29765).
* 10-Formyltetrahydrofolate => 5,10-Methenyltetrahydrofolate. 5,10-Methenyltetrahydrofolate + H2O <=> 10-Formyltetrahydrofolate + H+ (R01655, EC 3.5.4.9). Catalysed by methylenetetrahydrofolate dehydrogenase (NADP+) / methenyltetrahydrofolate cyclohydrolase: folD (VT84_15890).
* 5,10-Methenyltetrahydrofolate => 5,10-Methylenetetrahydrofolate. 5,10-Methylenetetrahydrofolate + NADP+ <=> 5,10-Methenyltetrahydrofolate + NADPH (R01220, EC 1.5.1.5). Catalysed by methylenetetrahydrofolate dehydrogenase (NADP+) / methenyltetrahydrofolate cyclohydrolase: folD.
* 5,10-Methylenetetrahydrofolate => 5-Methyltetrahydrofolate. 5-Methyltetrahydrofolate + NAD+ <=> 5,10-Methylenetetrahydrofolate + NADH + H+ (R07168, EC 1.5.1.54). Catalysed by methylenetetrahydrofolate reductase (NADH): metF (VT84_17290).
* Acetyl phosphate <=> Acetate. ATP + Acetate <=> ADP + Acetyl phosphate (R00315, EC 2.7.2.1). Catalysed by acetate kinase: ackA (VT84_08680).
* Acetate => Acetyl-CoA. ATP + Acetate + CoA <=> AMP + Diphosphate + Acetyl-CoA (R00235, EC 6.2.1.1). Catalysed by acetyl-CoA synthetase: acsA (VT84_23145).
